Organism: Thermoflexibacter ruber. Proteins placed by automatic annotation (unreviewed entries).

Member: ribonucleoside-diphosphate reductase (EC 1.17.4.1). Genes: SAMN04488541_101880 (A0A1I2GJT9), SAMN04488541_105113 (A0A1I2JI28)
  a 2'-deoxyribonucleoside 5'-diphosphate + [thioredoxin]-disulfide + H2O = a ribonucleoside 5'-diphosphate + [thioredoxin]-dithiol [RHEA:23252]

Pathway: DNA replication (genetic information processing) in Thermoflexibacter ruber.
